Tyrosine metabolism in Haloarcula marismortui (strain ATCC 43049 / DSM 3752 / JCM 8966 / VKM B-1809)
Subsystem of Path2Models BMID000000141097, a genome-scale metabolic model of Haloarcula marismortui (strain ATCC 43049 / DSM 3752 / JCM 8966 / VKM B-1809). It holds 14 reactions and 50 genes.
The model assigns no subsystems; reactions are grouped by the KEGG pathway of their KEGG reaction, so a group may be only a fragment of its pathway. Arrows are two-way because the pipeline did not curate directions.

reaction | equation | compartment | EC | gene rule | PMID
Succinate-semialdehyde:NADP+ oxidoreductase | 2 H(+) + succinate(2-) + NADPH <=> 4-oxobutanoate + H2O + NADP(+) | intracellular | 1.2.1.16, 1.2.1.79 | RR_RS20645 or MetaCyc_GJDH_3739_MONOMER | -
Succinate-semialdehyde:NAD+ oxidoreductase | 2 H(+) + NADH(2-) + succinate(2-) <=> 4-oxobutanoate + H2O + NAD(+) | intracellular | 1.2.1.16, 1.2.1.24 | RR_RS20645 | -
3,4-dihydroxyphenylethyleneglycol:NAD+ oxidoreductase | 3,4-dihydroxyphenylethyleneglycol + NAD(+) <=> H(+) + NADH(2-) + 3,4-dihydroxymandelaldehyde | intracellular | 1.1.1.1 | RR_RS02380 or RR_RS02715 or RR_RS02725 or RR_RS03510 or RR_RS03560 or RR_RS03685 or RR_RS03850 or RR_RS04080 or RR_RS04870 or RR_RS09760 or RR_RS10210 or RR_RS12790 or RR_RS13670 or RR_RS19555 or MetaCyc_GJDH_3456_MONOMER or MetaCyc_GJDH_11_MONOMER or MetaCyc_GJDH_173_MONOMER or MetaCyc_GJDH_1169_MONOMER or MetaCyc_GJDH_1265_MONOMER or MetaCyc_GJDH_1785_MONOMER or MetaCyc_GJDH_1959_MONOMER or MetaCyc_GJDH_3147_MONOMER or MetaCyc_GJDH_3211_MONOMER or MetaCyc_GJDH_3220_MONOMER or MetaCyc_GJDH_3280_MONOMER or MetaCyc_GJDH_3282_MONOMER or MetaCyc_GJDH_3443_MONOMER or MetaCyc_GJDH_3453_MONOMER or MetaCyc_GJDH_3476_MONOMER or MetaCyc_GJDH_3512_MONOMER | -
3,4-Dihydroxymandelaldehyde:NAD+ oxidoreductase | H(+) + H(+) + NADH(2-) + 3,4-dihydroxymandelate <=> 3,4-dihydroxymandelaldehyde + H2O + NAD(+) | intracellular | 1.2.1.3, 1.2.1.5 | MetaCyc_GJDH_3634_MONOMER or MetaCyc_GJDH_3637_MONOMER or MetaCyc_GJDH_3761_MONOMER or MetaCyc_GJDH_181_MONOMER or MetaCyc_GJDH_1783_MONOMER or MetaCyc_GJDH_2232_MONOMER or MetaCyc_GJDH_2372_MONOMER or MetaCyc_GJDH_3513_MONOMER | -
3,4-Dihydroxyphenylacetaldehyde:NAD+ oxidoreductase | 2 H(+) + NADH(2-) + (3,4-dihydroxyphenyl)acetate <=> 3,4-dihydroxyphenylacetaldehyde + H2O + NAD(+) | intracellular | 1.2.1.29, 1.2.1.3, 1.2.1.5 | MetaCyc_GJDH_3634_MONOMER or MetaCyc_GJDH_3637_MONOMER or MetaCyc_GJDH_3761_MONOMER or MetaCyc_GJDH_181_MONOMER or MetaCyc_GJDH_1783_MONOMER or MetaCyc_GJDH_2232_MONOMER or MetaCyc_GJDH_2372_MONOMER or MetaCyc_GJDH_3513_MONOMER | -
3-Methoxy-4-hydroxyphenylglycolaldehyde:NAD+ oxidoreductase | 2 H(+) + NADH(2-) + vanillylmandelate <=> 3-methoxy-4-hydroxyphenylglycolaldehyde + H2O + NAD(+) | intracellular | 1.2.1.3, 1.2.1.5 | MetaCyc_GJDH_3634_MONOMER or MetaCyc_GJDH_3637_MONOMER or MetaCyc_GJDH_3761_MONOMER or MetaCyc_GJDH_181_MONOMER or MetaCyc_GJDH_1783_MONOMER or MetaCyc_GJDH_2232_MONOMER or MetaCyc_GJDH_2372_MONOMER or MetaCyc_GJDH_3513_MONOMER | -
4-Hydroxyphenylethanol:NAD+ oxidoreductase | H(+) + NADH(2-) + (4-hydroxyphenyl)acetaldehyde <=> 2-(4-hydroxyphenyl)ethanol + NAD(+) | intracellular | 1.1.1.1, 1.1.1.90 | MetaCyc_GJDH_3456_MONOMER or MetaCyc_GJDH_11_MONOMER or MetaCyc_GJDH_173_MONOMER or MetaCyc_GJDH_1169_MONOMER or MetaCyc_GJDH_1265_MONOMER or MetaCyc_GJDH_1785_MONOMER or MetaCyc_GJDH_1959_MONOMER or MetaCyc_GJDH_3147_MONOMER or MetaCyc_GJDH_3211_MONOMER or MetaCyc_GJDH_3220_MONOMER or MetaCyc_GJDH_3280_MONOMER or MetaCyc_GJDH_3282_MONOMER or MetaCyc_GJDH_3443_MONOMER or MetaCyc_GJDH_3453_MONOMER or MetaCyc_GJDH_3476_MONOMER or MetaCyc_GJDH_3512_MONOMER | -
3,4-Dihydroxy-L-phenylalanine carboxy-lyase | H(+) + L-dopa zwitterion <=> CO(2) + dopamine | intracellular | 4.1.1.25, 4.1.1.28 | mfnA | -
L-tyrosine carboxy-lyase (tyramine-forming) | H(+) + L-tyrosine zwitterion <=> CO(2) + tyramine | intracellular | 4.1.1.25, 4.1.1.28 | mfnA or MetaCyc_GJDH_1631_MONOMER | -
L-tyrosine:2-oxoglutarate aminotransferase | 2-oxoglutarate + L-tyrosine zwitterion <=> 3-(4-hydroxyphenyl)pyruvate + L-glutamate | intracellular | 2.6.1.1, 2.6.1.5, 2.6.1.57, 2.6.1.9 | RR_RS10375 or RR_RS19525 or RR_RS20600 or hisC or RR_RS12590 | -
L-Tyrosine:oxygen oxidoreductase (deaminating) | H(+) + H2O + dioxygen + L-tyrosine zwitterion <=> H(+) + NH4(+) + 3-(4-hydroxyphenyl)pyruvate + hydrogen peroxide | intracellular | 1.4.3.2 | hisC or RR_RS10375 or RR_RS12590 or RR_RS19525 or RR_RS20600 | -
L-tyrosine:pyruvate aminotransferase | pyruvate + L-tyrosine zwitterion <=> 3-(4-hydroxyphenyl)pyruvate + L-alanine zwitterion | intracellular | 2.6.1.58 | hisC or RR_RS10375 or RR_RS12590 or RR_RS19525 or RR_RS20600 | -
R03943 | H(+) + S-adenosyl-L-homocysteine + Hordenine <=> S-adenosyl-L-methionine + N-methyltyraminium | intracellular | 2.1.1.- | RR_RS06400 or RR_RS17755 | -
4-fumarylacetoacetate fumarylhydrolase | H2O + 4-fumarylacetoacetate(2-) <=> H(+) + acetoacetate + fumarate(2-) | intracellular | 3.7.1.2 | MetaCyc_GJDH_1204_MONOMER | -

Genes: RR_RS20645, MetaCyc_GJDH_3739_MONOMER, RR_RS02380, RR_RS02715, RR_RS02725, RR_RS03510, RR_RS03560, RR_RS03685, RR_RS03850, RR_RS04080, RR_RS04870, RR_RS09760, RR_RS10210, RR_RS12790, RR_RS13670, RR_RS19555, MetaCyc_GJDH_3456_MONOMER, MetaCyc_GJDH_11_MONOMER, MetaCyc_GJDH_173_MONOMER, MetaCyc_GJDH_1169_MONOMER, MetaCyc_GJDH_1265_MONOMER, MetaCyc_GJDH_1785_MONOMER, MetaCyc_GJDH_1959_MONOMER, MetaCyc_GJDH_3147_MONOMER, MetaCyc_GJDH_3211_MONOMER, MetaCyc_GJDH_3220_MONOMER, MetaCyc_GJDH_3280_MONOMER, MetaCyc_GJDH_3282_MONOMER, MetaCyc_GJDH_3443_MONOMER, MetaCyc_GJDH_3453_MONOMER, MetaCyc_GJDH_3476_MONOMER, MetaCyc_GJDH_3512_MONOMER, mfnA, RR_RS10375, RR_RS19525, RR_RS20600, hisC, RR_RS12590, MetaCyc_GJDH_1631_MONOMER, RR_RS06400, RR_RS17755, MetaCyc_GJDH_3634_MONOMER, MetaCyc_GJDH_3637_MONOMER, MetaCyc_GJDH_3761_MONOMER, MetaCyc_GJDH_181_MONOMER, MetaCyc_GJDH_1783_MONOMER, MetaCyc_GJDH_2232_MONOMER, MetaCyc_GJDH_2372_MONOMER, MetaCyc_GJDH_3513_MONOMER, MetaCyc_GJDH_1204_MONOMER